Organism: Pyrobaculum aerophilum IM2, genome GCF_000007225.1 (Crenarchaeota); 4 of 7 orthologous groups of one pathway present.

- PncA, Ureidoacrylate amidohydrolase (COG1335; EC 3.5.1.110): PAE_RS10130 (WP_011009069.1, 201 aa)
- RidA, Enamine deaminase RidA (COG0251; EC 3.5.99.10): PAE_RS10140 (WP_011009071.1, 126 aa)
- NfnB, Malonic semialdehyde reductase (COG0778; EC 1.1.1.298): PAE_RS07555 (WP_011008546.1, 238 aa), PAE_RS07770 (WP_011008588.1, 274 aa)
- RutF, NADH-flavin reductase (COG1853; EC 1.5.1.42): PAE_RS04220 (WP_011007854.1, 256 aa), PAE_RS06755 (WP_011008387.1, 180 aa), PAE_RS07020 (WP_011008439.1, 140 aa)
Not found in this genome: SsuD (COG2141), YdfG (COG4221), UraA (COG2233)

Pathway or system: Pyrimidine degradation.
